MapMan bin: Protein modification > phosphorylation > bifunctional cGMP-dependent protein kinase and phosphatase (PKG)
Species: Lactuca sativa
Database: MapMan bin assignment (PLAZA 5.0)
Identifier: 18.4.23
Parent bin: Protein modification > phosphorylation

Genes assigned to this bin (1):
- Lsat_1_v5_gn_8_96380
